Protein homeostasis > proteolysis > cysteine-type peptidase activities > C97-class peptidase (PPPDE)
Secale cereale, MapMan bin assignment (PLAZA 5.0)

Identifier: 19.4.1.7
Parent bin: Protein homeostasis > proteolysis > cysteine-type peptidase activities

Genes assigned to this bin (12):
- GWHGASIY002087
- GWHGASIY002341
- GWHGASIY010418
- GWHGASIY019552
- GWHGASIY021287
- GWHGASIY022867
- GWHGASIY030537
- GWHGASIY030577
- GWHGASIY032292
- GWHGASIY035373
- GWHGASIY037993
- GWHGASIY040090
